Organism: Triticum dicoccoides
Source: MapMan bin assignment (PLAZA 5.0)

Cysteine desulfurase component NFS2 (2):
TRIDC4AG030860, TRIDC4BG018990

Component (1):
TRIDC5BG029620

MapMan bin: Coenzyme metabolism > iron-sulfur cluster assembly machinery > plastidial SUF system > assembly phase > SUF-SE sulfur transfer complex
Identifier: 7.11.1.1.2
Parent bin: Coenzyme metabolism > iron-sulfur cluster assembly machinery > plastidial SUF system > assembly phase
Child terms with annotated genes: Coenzyme metabolism > iron-sulfur cluster assembly machinery > plastidial SUF system > assembly phase > SUF-SE sulfur transfer complex > cysteine desulfurase component NFS2 (2); Coenzyme metabolism > iron-sulfur cluster assembly machinery > plastidial SUF system > assembly phase > SUF-SE sulfur transfer complex > component SUF-E1 (1)
